L-proline biosynthesis in Paragemmobacter kunshanensis

Class: Amino-acid biosynthesis. Proteins placed by automatic annotation (unreviewed entries).

Sub-pathway: L-glutamate 5-semialdehyde from L-glutamate
Step 1 of 2: glutamate 5-kinase (EC 2.7.2.11). Genes: proB (G5V65_11040, A0A6M1U8A8)
  L-glutamate + ATP = L-glutamyl 5-phosphate + ADP [RHEA:14877]
Step 2 of 2: glutamate-5-semialdehyde dehydrogenase (EC 1.2.1.41). Genes: proA (G5V65_11045, A0A6M1U1U6)
  L-glutamate 5-semialdehyde + phosphate + NADP(+) = L-glutamyl 5-phosphate + NADPH + H(+) [RHEA:19541]

Sub-pathway: L-proline from L-glutamate 5-semialdehyde
Step 1 of 1: pyrroline-5-carboxylate reductase (EC 1.5.1.2). Genes: proC (G5V65_15400, A0A6M1U0V2)
  L-proline + NADP(+) = (S)-1-pyrroline-5-carboxylate + NADPH + 2 H(+) [RHEA:14109]
  L-proline + NAD(+) = (S)-1-pyrroline-5-carboxylate + NADH + 2 H(+) [RHEA:14105]
